Target: Slc25a5
Organism: Rattus norvegicus (translated from human by orthology)
Evidence: text mining, prediction, high-throughput screens or automatic expansion of pathway diagrams; not curated as such by hand
Identifier: Q09073
Protein name: ADP/ATP translocase 2

Text-mined or predicted regulation:
- Tp53 (Cellular tumor antigen p53) induces transcription of Slc25a5 [ExTRI; PMID 12080472, 24076372, 9671769]
- A0A8I5ZRK0 induces transcription of Slc25a5 [ExTRI; PMID 23738017]
- D3ZGG0 induces transcription of Slc25a5 [ExTRI; PMID 8837332]
- Hes1 (Transcription factor HES-1) induces transcription of Slc25a5 [ExTRI; PMID 15467735]
- Kmt2a induces transcription of Slc25a5 [ExTRI; PMID 23629655]
- Mbd2 induces transcription of Slc25a5 [ExTRI; PMID 21458529]
- Myc (Myc proto-oncogene protein) induces transcription of Slc25a5 [ExTRI; PMID 19806017]
- Myog induces transcription of Slc25a5 [ExTRI; PMID 9405285]
- Nrf1 induces transcription of Slc25a5 [ExTRI; PMID 10634932]
- Pax8 (Paired box protein Pax-8) induces transcription of Slc25a5 [ExTRI; PMID 21602887]
- Pou1f1 (Pituitary-specific positive transcription factor 1) induces transcription of Slc25a5 [ExTRI; PMID 8441408]
- Sall3 induces transcription of Slc25a5 [ExTRI; PMID 23738017]
- Tfam (Transcription factor A, mitochondrial) induces transcription of Slc25a5 [ExTRI; PMID 10449239]
- Transcription factors without a cited paper, each regulates transcription of Slc25a5: A0A8I5ZMQ8, E2f4, Egr1, Esr1, Ets1, Hnf4a, Tbp, Tfap2c [PAZAR, DoRothEA confidence D]